MapMan bin: RNA processing > RNA modification > methylthiolation
Species: Elaeis guineensis
Database: MapMan bin assignment (PLAZA 5.0)
Identifier: 16.5.6
Parent bin: RNA processing > RNA modification
Child terms with annotated genes: RNA processing > RNA modification > methylthiolation > tRNA methylthiotransferase (1)

RNA processing > RNA modification > methylthiolation > tRNA methylthiotransferase (1):
- p5.00_sc00012_p0198
